AGORA2 Lactobacillus ruminis ERR2221355: genome-scale metabolic model of Lactobacillus ruminis ERR2221355 (version 2.01)
AGORA2 reconstructs the metabolism of human-associated microbes: drafts from KBase/ModelSEED refined with the DEMETER pipeline (Heinken et al. 2023, PMID 36658342).

The model has 1045 reactions, 944 metabolites and 546 genes. Metabolites by compartment: cytoplasm 819, extracellular 125.
Reactions are grouped by the subsystem they have in other AGORA2 strains.

Subsystems (reactions, genes):
- Glycerophospholipid metabolism: 178, 19
- Exchange/demand reaction: 137, 109
- Transport, extracellular: 132, 96
- Fatty acid synthesis: 98, 7
- Cell wall biosynthesis: 48, 23
- Nucleotide interconversion: 42, 24
- Glycolysis/gluconeogenesis: 27, 31
- Pyrimidine synthesis: 23, 14
- Ubiquinone and other terpenoid-quinone biosynthesis: 19, 1
- Peptide metabolism: 18, 2
- Starch and sucrose metabolism: 18, 9
- Methionine and cysteine metabolism: 16, 13
- Arginine and proline metabolism: 15, 12
- Pentose phosphate pathway: 15, 13
- Pyruvate metabolism: 13, 16
- Folate metabolism: 12, 8
- Aminosugar metabolism: 12, 12
- NAD metabolism: 12, 9
- Purine synthesis: 11, 13
- Histidine metabolism: 11, 13
- Vitamin B12 metabolism: 10, 0
- Terpenoid backbone biosynthesis: 10, 4
- Galactose metabolism: 9, 10
- Citric acid cycle: 9, 4
- Glycine, serine, alanine, and threonine metabolism: 9, 8
- Phenylalanine metabolism: 9, 9
- Alanine and aspartate metabolism: 8, 11
- Tryptophan metabolism: 8, 7
- Vitamin B6 metabolism: 7, 6
- CoA synthesis: 7, 5
- Lysine metabolism: 7, 3
- Fructose and mannose metabolism: 7, 7
- Urea cycle: 6, 4
- Heme synthesis: 6, 0
- Squalene and cholesterol synthesis: 5, 5
- Plant polysaccharide degradation: 5, 6
- Valine, leucine, and isoleucine metabolism: 5, 1
- Nucleotide salvage pathway: 4, 4
- Glutathione metabolism: 4, 2
- Vitamin B2 metabolism: 4, 4
- Glutamate metabolism: 4, 5
- Purine catabolism: 3, 8
- Cholesterol metabolism: 3, 2
- Inositol phosphate metabolism: 3, 1
- Propanoate metabolism: 3, 4
- Tyrosine metabolism: 3, 7
- Unassigned: 3, 2
- Benzoate degradation: 2, 2
- Fatty acid oxidation: 2, 4
- Respiration: 2, 6
- Pyrimidine catabolism: 2, 2
- Nucleotide sugar metabolism: 2, 3
- Lipopolysaccharide biosynthesis: 2, 2
- tRNA Charging: 2, 1
- Butanoate metabolism: 2, 1
- Thiamine metabolism: 2, 4
- Biotin metabolism: 1, 4
- Aminobenzoate degradation: 1, 1
- Miscellaneous: 1, 0
- Glyoxylate and dicarboxylate metabolism: 1, 1
- Oxidative phosphorylation: 1, 1
- ROS detoxification: 1, 4
- Sulfur metabolism: 1, 2
- Pentose and glucuronate interconversions: 1, 0
- Reactions with no subsystem: 1, 0